EMBL GEMs Ralstonia mannitolilytica SN82F48: Aromatic Compound degradation
Organism: Ralstonia mannitolilytica SN82F48
5 reactions and 5 genes.
The model file names no subsystems; reactions are grouped by the subsystem or pathway that their identifiers have in BiGG, VMH, KEGG or MetaCyc, so a group may be only a fragment of its pathway.

reaction | equation | compartment | EC | gene rule | PMID
BCOALIG: Benzoate CoA ligase | ATP + CoA + 4 H+ + Benzoate => AMP + Diphosphate + Benzoyl-CoA | cytosol | 6.2.1.25 | TK49_RS19420 | -
BSCT: Benzoylsuccinyl-CoA thiolase | CoA + 4 H+ + O-Succinylbenzoyl-CoA <=> Succinyl-CoA + Benzoyl-CoA | cytosol | - | - | -
VNDH_2: VNDH 2 | H2O + NAD+ + 4-Hydroxybenzaldehyde => 4-Hydroxybenzoate + 2 H+ + NADH | cytosol | 1.2.1.64 | TK49_RS14395 | -
BCOALIG2: 4-hydroxybenzoate--coenzyme A ligase | 4-Hydroxybenzoate + ATP + CoA => AMP + Diphosphate + 4 hydroxybenoyl CoA | cytosol | 6.2.1.27 | TK49_RS19420 | -
4HBZR: 4-hydroxybenzoylCoA reducatse | 6 H+ + 4 hydroxybenoyl CoA + Ferredoxin (reduced form 4:2) => H2O + Benzoyl-CoA + Ferredoxin (oxidized form 4:2) | cytosol | - | TK49_RS01385 and TK49_RS01395 and TK49_RS11730 | -